ADP-L-glycero-beta-D-manno-heptose biosynthesis in Ectopseudomonas guguanensis

Class: Nucleotide-sugar biosynthesis. Proteins placed by automatic annotation (unreviewed entries).

Sub-pathway: ADP-L-glycero-beta-D-manno-heptose from D-glycero-beta-D-manno-heptose 7-phosphate
Step 3 of 4: D-glycero-beta-D-manno-heptose 1-phosphate adenylyltransferase (EC 2.7.7.70); D-glycero-beta-D-manno-heptose-7-phosphate kinase (EC 2.7.1.167). Genes: hldE (SAMN05216213_105264, A0A1H0VCB9)
  D-glycero-beta-D-manno-heptose 1-phosphate + ATP + H(+) = ADP-D-glycero-beta-D-manno-heptose + diphosphate [RHEA:27465]
  D-glycero-beta-D-manno-heptose 7-phosphate + ATP = D-glycero-beta-D-manno-heptose 1,7-bisphosphate + ADP + H(+) [RHEA:27473]
